Pathway: Folate biosynthesis - Mameliella alba
KEGG pathway malu00790
Organism: Mameliella alba (Prokaryotes > Bacteria > Alphaproteobacteria > Mameliella)
The steps and any description are KEGG's general ones. This genome's genes are matched to them by orthology.
Class: Metabolism > Metabolism of cofactors and vitamins

[Tetrahydrofolate biosynthesis, GTP => THF (module M00126, complete in this genome)]
1. GTP => Formamidopyrimidine nucleoside triphosphate. GTP + H2O <=> Formamidopyrimidine nucleoside triphosphate (R00428, EC 3.5.4.16). Catalysed by GTP cyclohydrolase IB: folE2 (KU6B_35360).
2. Formamidopyrimidine nucleoside triphosphate => 2,5-Diaminopyrimidine nucleoside triphosphate. Formamidopyrimidine nucleoside triphosphate + H2O <=> 2,5-Diaminopyrimidine nucleoside triphosphate + Formate (R05046, EC 3.5.4.16). Catalysed by GTP cyclohydrolase IB: folE2.
3. 2,5-Diaminopyrimidine nucleoside triphosphate <=> 2,5-Diamino-6-(5'-triphosphoryl-3',4'-trihydroxy-2'-oxopentyl)-amino-4-oxopyrimidine (R05048, EC 3.5.4.16). Catalysed by GTP cyclohydrolase IB: folE2.
4. 2,5-Diamino-6-(5'-triphosphoryl-3',4'-trihydroxy-2'-oxopentyl)-amino-4-oxopyrimidine => 7,8-Dihydroneopterin 3'-triphosphate. 7,8-Dihydroneopterin 3'-triphosphate + H2O <=> 2,5-Diamino-6-(5'-triphosphoryl-3',4'-trihydroxy-2'-oxopentyl)-amino-4-oxopyrimidine (R04639, EC 3.5.4.16). Catalysed by GTP cyclohydrolase IB: folE2.
5. 7,8-Dihydroneopterin 3'-triphosphate => Dihydroneopterin phosphate. Reaction R04638. No gene is listed for this step.
6. Dihydroneopterin phosphate => 7,8-Dihydroneopterin. Reaction R04621. No gene is listed for this step.
- Alternative to steps 5-6: 7,8-Dihydroneopterin 3'-triphosphate => 7,8-Dihydroneopterin. 7,8-Dihydroneopterin 3'-triphosphate + 3 H2O <=> 7,8-Dihydroneopterin + 3 Orthophosphate (R04620, EC 3.1.3.1). Catalysed by alkaline phosphatase D: KU6B_28480.
7. 7,8-Dihydroneopterin => 6-(Hydroxymethyl)-7,8-dihydropterin. 7,8-Dihydroneopterin <=> Glycolaldehyde + 6-(Hydroxymethyl)-7,8-dihydropterin (R03504, EC 4.1.2.25). Catalysed by 7,8-dihydroneopterin aldolase/epimerase/oxygenase: KU6B_18540.
8. 6-(Hydroxymethyl)-7,8-dihydropterin => 6-Hydroxymethyl-7,8-dihydropterin diphosphate. ATP + 6-(Hydroxymethyl)-7,8-dihydropterin <=> AMP + 6-Hydroxymethyl-7,8-dihydropterin diphosphate (R03503, EC 2.7.6.3). Catalysed by 2-amino-4-hydroxy-6-hydroxymethyldihydropteridine diphosphokinase: FolK (KU6B_08260).
9. From the product of step 7: 6-(Hydroxymethyl)-7,8-dihydropterin => Dihydropteroate. 6-(Hydroxymethyl)-7,8-dihydropterin + 4-Aminobenzoate <=> Dihydropteroate + H2O (R03066, EC 2.5.1.15). Catalysed by dihydropteroate synthase: KU6B_18530.
10. From the product of step 8: 6-Hydroxymethyl-7,8-dihydropterin diphosphate => Dihydropteroate. 6-Hydroxymethyl-7,8-dihydropterin diphosphate + 4-Aminobenzoate <=> Diphosphate + Dihydropteroate (R03067, EC 2.5.1.15). Catalysed by dihydropteroate synthase: KU6B_18530.
11. Dihydropteroate => Dihydrofolate. ATP + Dihydropteroate + L-Glutamate <=> ADP + Orthophosphate + Dihydrofolate (R02237, EC 6.3.2.12, 6.3.2.17). Catalysed by dihydrofolate synthase / folylpolyglutamate synthase: folC (KU6B_02080).
12. Dihydrofolate <=> Tetrahydrofolate. Tetrahydrofolate + NAD+ <=> Dihydrofolate + NADH + H+ (R00936, EC 1.5.1.3). Catalysed by dihydrofolate reductase: folA (KU6B_48480). Alternatively: Tetrahydrofolate + NADP+ <=> Dihydrofolate + NADPH + H+ (R00939, EC 1.5.1.3). Catalysed by dihydrofolate reductase: folA.

[PreQ1 biosynthesis, GTP => 7-Aminomethyl-7-deazaguanine (module M00988, complete in this genome)]
1. GTP => Formamidopyrimidine nucleoside triphosphate. Reaction R00428 (folE2), as in step 1 of module M00126.
2. Formamidopyrimidine nucleoside triphosphate => 2,5-Diaminopyrimidine nucleoside triphosphate. Reaction R05046 (folE2), as in step 2 of module M00126.
3. 2,5-Diaminopyrimidine nucleoside triphosphate => 2,5-Diamino-6-(5'-triphosphoryl-3',4'-trihydroxy-2'-oxopentyl)-amino-4-oxopyrimidine. Reaction R05048 (folE2), as in step 3 of module M00126.
4. 2,5-Diamino-6-(5'-triphosphoryl-3',4'-trihydroxy-2'-oxopentyl)-amino-4-oxopyrimidine => 7,8-Dihydroneopterin 3'-triphosphate. Reaction R04639 (folE2), as in step 4 of module M00126.
5. 7,8-Dihydroneopterin 3'-triphosphate => 6-Carboxy-5,6,7,8-tetrahydropterin. 7,8-Dihydroneopterin 3'-triphosphate + H2O <=> 6-Carboxy-5,6,7,8-tetrahydropterin + Acetaldehyde + Triphosphate (R09959, EC 4.1.2.50). Catalysed by 6-pyruvoyltetrahydropterin/6-carboxytetrahydropterin synthase: KU6B_06840.
6. 6-Carboxy-5,6,7,8-tetrahydropterin => 7-Carboxy-7-carbaguanine. 6-Carboxy-5,6,7,8-tetrahydropterin <=> 7-Carboxy-7-carbaguanine + Ammonia (R10002, EC 4.3.99.3). Catalysed by 7-carboxy-7-deazaguanine synthase: exsE (KU6B_06830).
7. 7-Carboxy-7-carbaguanine => 7-Cyano-7-carbaguanine. 2 ATP + Ammonia + 7-Carboxy-7-carbaguanine <=> 2 AMP + 2 Diphosphate + 7-Cyano-7-carbaguanine (R09978, EC 6.3.4.20). Catalysed by 7-cyano-7-deazaguanine synthase: queC (KU6B_06850).
8. 7-Cyano-7-carbaguanine => 7-Aminomethyl-7-carbaguanine. 7-Aminomethyl-7-carbaguanine + 2 NADP+ <=> 7-Cyano-7-carbaguanine + 2 NADPH + 2 H+ (R07605, EC 1.7.1.13). Catalysed by 7-cyano-7-deazaguanine reductase: queF (KU6B_06820).

[Molybdenum cofactor biosynthesis, GTP => molybdenum cofactor (module M00880, complete in this genome)]
1. GTP => (8S)-3',8-Cyclo-7,8-dihydroguanosine 5'-triphosphate. GTP + S-Adenosyl-L-methionine + Reduced acceptor <=> (8S)-3',8-Cyclo-7,8-dihydroguanosine 5'-triphosphate + 5'-Deoxyadenosine + L-Methionine + Acceptor (R09394, EC 4.1.99.22). Catalysed by GTP 3',8-cyclase: moaA (KU6B_23260).
2. (8S)-3',8-Cyclo-7,8-dihydroguanosine 5'-triphosphate => Precursor Z. (8S)-3',8-Cyclo-7,8-dihydroguanosine 5'-triphosphate + H2O <=> Precursor Z + Diphosphate (R11372, EC 4.6.1.17). Catalysed by cyclic pyranopterin monophosphate synthase: moaC (KU6B_31340).
3. Precursor Z => Molybdopterin. Precursor Z + 2 Thiocarboxy-[sulfur-carrier protein] <=> Molybdopterin + 2 Sulfur-carrier protein (R09395, EC 2.8.1.12). Catalysed by molybdopterin synthase catalytic subunit: moaE (KU6B_08060).
4. Molybdopterin => Adenylated molybdopterin. ATP + Molybdopterin <=> Diphosphate + Adenylated molybdopterin (R09726, EC 2.7.7.75). Catalysed by molybdopterin adenylyltransferase: moaB (KU6B_45940).
5. Adenylated molybdopterin => Molybdoenzyme molybdenum cofactor. Adenylated molybdopterin + Molybdate <=> Molybdoenzyme molybdenum cofactor + AMP + H2O (R09735, EC 2.10.1.1). Catalysed by molybdopterin molybdotransferase: KU6B_31350, KU6B_34460, KU6B_45770.

[Further reactions]
- GTP => 2,5-Diamino-6-(5-phospho-D-ribosylamino)pyrimidin-4(3H)-one. GTP + 4 H2O <=> Formate + 2,5-Diamino-6-(5-phospho-D-ribosylamino)pyrimidin-4(3H)-one + 2 Orthophosphate (R00425, EC 3.5.4.25). Catalysed by GTP cyclohydrolase II: ribA (KU6B_42450); 3,4-dihydroxy 2-butanone 4-phosphate synthase / GTP cyclohydrolase II: ribBA (KU6B_38250).
- 7,8-Dihydroneopterin 3'-triphosphate => 6-Pyruvoyltetrahydropterin. 7,8-Dihydroneopterin 3'-triphosphate <=> 6-Pyruvoyltetrahydropterin + Triphosphate (R04286, EC 4.2.3.12). Catalysed by 6-pyruvoyltetrahydropterin/6-carboxytetrahydropterin synthase: KU6B_06840.
- 7,8-Dihydroneopterin => 7,8-Dihydroxanthopterin. 7,8-Dihydroneopterin + Oxygen <=> 7,8-Dihydroxanthopterin + Formate + Glycolaldehyde (R11037, EC 1.13.11.81). Catalysed by 7,8-dihydroneopterin aldolase/epimerase/oxygenase: KU6B_18540.
- 7,8-Dihydroneopterin <=> 7,8-Dihydromonapterin (R11073, EC 5.1.99.8). Catalysed by 7,8-dihydroneopterin aldolase/epimerase/oxygenase: KU6B_18540.
- Dihydrofolate <=> Folate. Dihydrofolate + NAD+ <=> Folate + NADH + H+ (R02235, EC 1.5.1.3). Catalysed by dihydrofolate reductase: folA.
- Folate => Tetrahydrofolate. Tetrahydrofolate + 2 NAD+ <=> Folate + 2 NADH + 2 H+ (R00937, EC 1.5.1.3). Catalysed by dihydrofolate reductase: folA.
- Tetrahydrofolate <=> THF-L-glutamate. ATP + Tetrahydrofolate + L-Glutamate <=> ADP + Orthophosphate + THF-L-glutamate (R00942, EC 6.3.2.17). Catalysed by dihydrofolate synthase / folylpolyglutamate synthase: folC.
- Folate => Tetrahydrofolate. Tetrahydrofolate + 2 NADP+ <=> Folate + 2 NADPH + 2 H+ (R00940, EC 1.5.1.3). Catalysed by dihydrofolate reductase: folA.
- Dihydrofolate <=> Folate. Dihydrofolate + NADP+ <=> Folate + NADPH + H+ (R02236, EC 1.5.1.3). Catalysed by dihydrofolate reductase: folA.
- 4a-Hydroxytetrahydrobiopterin => Dihydrobiopterin. 4a-Hydroxytetrahydrobiopterin <=> Dihydrobiopterin + H2O (R04734, EC 4.2.1.96). Catalysed by 4a-hydroxytetrahydrobiopterin dehydratase: KU6B_07920.
- 7,8-Dihydrobiopterin => Tetrahydrobiopterin. Tetrahydrobiopterin + NADP+ <=> 7,8-Dihydrobiopterin + NADPH + H+ (R11765, EC 1.5.1.3). Catalysed by dihydrofolate reductase: folA.
- Molybdoenzyme molybdenum cofactor => Guanylyl molybdenum cofactor. Molybdoenzyme molybdenum cofactor + GTP <=> Guanylyl molybdenum cofactor + Diphosphate (R11581, EC 2.7.7.77). Catalysed by molybdenum cofactor guanylyltransferase: mobA (KU6B_45800).
- Molybdoenzyme molybdenum cofactor => Cytidylyl molybdenum cofactor. Molybdoenzyme molybdenum cofactor + CTP <=> Cytidylyl molybdenum cofactor + Diphosphate (R11582, EC 2.7.7.76). Catalysed by molybdenum cofactor cytidylyltransferase: KU6B_24220, KU6B_29190.
- Chorismate => 4-Amino-4-deoxychorismate. Chorismate + L-Glutamine <=> 4-Amino-4-deoxychorismate + L-Glutamate (R01716, EC 2.6.1.85). Catalysed by para-aminobenzoate synthetase component I: KU6B_40200.
- 4-Amino-4-deoxychorismate => 4-Aminobenzoate. 4-Amino-4-deoxychorismate <=> 4-Aminobenzoate + Pyruvate (R05553, EC 4.1.3.38). Catalysed by 4-amino-4-deoxychorismate lyase: KU6B_40190.
- 5,6,7,8-Tetrahydromethanopterin => Tetrahydrosarcinapterin. ATP + 5,6,7,8-Tetrahydromethanopterin + L-Glutamate <=> ADP + Orthophosphate + Tetrahydrosarcinapterin (R09594, EC 6.3.2.33). Catalysed by tetrahydromethanopterin:alpha-L-glutamate ligase: KU6B_45100.
- THF-polyglutamate <=> THF-polyglutamate. ATP + THF-polyglutamate(n) + L-Glutamate <=> ADP + Orthophosphate + THF-polyglutamate(n+1) (R04241, EC 6.3.2.17). Catalysed by dihydrofolate synthase / folylpolyglutamate synthase: folC.

[Modules complete in this genome]
- Tetrahydrofolate biosynthesis, GTP => THF (M00126)
- Molybdenum cofactor biosynthesis, GTP => molybdenum cofactor (M00880)
- PreQ1 biosynthesis, GTP => 7-Aminomethyl-7-deazaguanine (M00988)
